Organism: Salinimonas sediminis. Proteins placed by automatic annotation (unreviewed entries).

Member: preQ1 synthase (EC 1.7.1.13). Genes: queF (D0Y50_04285, A0A346NJF0)
  7-aminomethyl-7-carbaguanine + 2 NADP(+) = 7-cyano-7-carbaguanine + 2 NADPH + 3 H(+) [RHEA:13409]
Member: tRNA-guanosine(34) preQ1 transglycosylase (EC 2.4.2.29). Genes: tgt (D0Y50_13655, A0A346NP40)
  7-aminomethyl-7-carbaguanine + guanosine(34) in tRNA = 7-aminomethyl-7-carbaguanosine(34) in tRNA + guanine [RHEA:24104]
Member: S-adenosylmethionine:tRNA ribosyltransferase-isomerase (EC 2.4.99.17). Genes: queA (D0Y50_13660, A0A346NP41)
  7-aminomethyl-7-carbaguanosine(34) in tRNA + S-adenosyl-L-methionine = epoxyqueuosine(34) in tRNA + adenine + L-methionine + 2 H(+) [RHEA:32155]
Member: epoxyqueuosine reductase (EC 1.17.99.6). Genes: queG (D0Y50_17675, A0A346NR63)
  epoxyqueuosine(34) in tRNA + AH2 = queuosine(34) in tRNA + A + H2O [RHEA:32159]

Pathway: tRNA-queuosine biosynthesis (trna modification) in Salinimonas sediminis.
